Protein modification > phosphorylation > CMGC protein kinase superfamily > protein kinase (MAPK)
Zoysia japonica ssp. nagirizaki, MapMan bin assignment (PLAZA 5.0)

Identifier: 18.4.3.6
Parent bin: Protein modification > phosphorylation > CMGC protein kinase superfamily

Genes assigned to this bin (7):
- Zjn_sc00001.1.g01380.1.sm.mk
- Zjn_sc00147.1.g00680.1.am.mkhc
- Zjn_sc00133.1.g00590.1.am.mkhc
- Zjn_sc00071.1.g02400.1.am.mk
- Zjn_sc00045.1.g04080.1.sm.mkhc
- Zjn_sc00002.1.g05550.1.sm.mkhc
- Zjn_sc00008.1.g01480.1.sm.mkhc
